Organism: Triticum aestivum
Source: MapMan bin assignment (PLAZA 5.0)

Genes assigned to this bin (8):
- LOC123046289 (ORM1-like protein 3)
- LOC123047610 (uncharacterized LOC123047610)
- LOC123054152 (ORM1-like protein 3)
- LOC123073854 (uncharacterized protein C119.09c-like)
- LOC123082148 (uncharacterized protein C119.09c-like)
- LOC123143765 (uncharacterized LOC123143765)
- LOC123190042 (ORM1-like protein 3)
- TraesCS7D03G0425100

MapMan bin: Lipid metabolism > sphingolipid biosynthesis > serine C-palmitoyltransferase regulator (ORM)
Identifier: 5.4.2
Parent bin: Lipid metabolism > sphingolipid biosynthesis
